Photosynthesis > photophosphorylation > photosystem II > assembly > regulatory protein (Psb28)
Oryza sativa Kitaake, MapMan bin assignment (PLAZA 5.0)

Identifier: 1.1.1.3.9
Parent bin: Photosynthesis > photophosphorylation > photosystem II > assembly

Genes assigned to this bin (1):
- OsKitaake01g465100
